Organism: Mus musculus (translated from human by orthology)
Evidence: text mining, prediction, high-throughput screens or automatic expansion of pathway diagrams; not curated as such by hand

Text-mined or predicted regulation:
E2f4 (Transcription factor E2F4) regulates transcription of [this gene product] [HTRIdb, PAZAR, DoRothEA confidence D; PMID 17531812]
Transcription factors without a cited paper, each regulates transcription of [this gene product]: Cebpa, Ctcf, Fos, Foxp1, Hnf4a, Stat1 [PAZAR, DoRothEA confidence D]; Elf5 [ReMap, DoRothEA confidence D]; Gabpa, Nfe2, Usf1, Usf2 [ENCODE-proximal]; Mitf [HOCOMOCO, JASPAR, PAZAR, DoRothEA confidence C]

Target: Slc33a1
Identifier: Q99J27
Protein name: Acetyl-coenzyme A transporter 1